A KEGG organism pathway
Organism: Teichococcus cervicalis (Prokaryotes > Bacteria > Alphaproteobacteria > Roseomonas)
Genes are placed on KEGG's reference pathway by orthology. The organism may not use every step.

Reactions:
  Formamide => Ammonia. Formamide + H2O <=> Formate + Ammonia (R00524, EC 3.5.1.49). Catalysed by formamidase: PFY06_12665.
  L-Asparagine => L-Aspartate. L-Asparagine + H2O <=> L-Aspartate + Ammonia (R00485, EC 3.5.1.1). Catalysed by L-asparaginase: PFY06_14045.
  3-Cyano-L-alanine => gamma-Glutamyl-beta-cyanoalanine. 3-Cyano-L-alanine + L-Glutamate <=> gamma-Glutamyl-beta-cyanoalanine + H2O (R03970, EC 2.3.2.2). Catalysed by gamma-glutamyltranspeptidase / glutathione hydrolase: PFY06_14780, ggt (PFY06_15350), PFY06_17590, PFY06_09430, ggt (PFY06_11260), ggt (PFY06_11620), ggt (PFY06_20675).
  3-Aminopropiononitrile => gamma-Glutamyl-beta-aminopropiononitrile. 3-Aminopropiononitrile + L-Glutamate <=> gamma-Glutamyl-beta-aminopropiononitrile + H2O (R03971, EC 2.3.2.2). Catalysed by gamma-glutamyltranspeptidase / glutathione hydrolase: PFY06_14780, ggt, PFY06_17590, PFY06_09430.
  Glycine <=> L-Serine. 5,10-Methylenetetrahydrofolate + Glycine + H2O <=> Tetrahydrofolate + L-Serine (R00945, EC 2.1.2.1). Catalysed by glycine hydroxymethyltransferase: PFY06_06990.

This pathway is Cyanoamino acid metabolism - Teichococcus cervicalis.
KEGG pathway rcv00460
Class: Metabolism > Metabolism of other amino acids
